Protoporphyrin-IX biosynthesis in Haloechinothrix aidingensis

Class: Porphyrin-containing compound metabolism. Proteins placed by automatic annotation (unreviewed entries).

Sub-pathway: 5-aminolevulinate from L-glutamyl-tRNA(Glu)
Step 1 of 2: glutamyl-tRNA reductase (EC 1.2.1.70). Genes: hemA (H0B56_03520, A0A838A6P0)
  (S)-4-amino-5-oxopentanoate + tRNA(Glu) + NADP(+) = L-glutamyl-tRNA(Glu) + NADPH + H(+) [RHEA:12344]
Step 2 of 2: glutamate-1-semialdehyde 2,1-aminomutase (EC 5.4.3.8). Genes: hemL (H0B56_03555, A0A838A8F2)
  (S)-4-amino-5-oxopentanoate = 5-aminolevulinate [RHEA:14265]

Sub-pathway: coproporphyrinogen-III from 5-aminolevulinate
Step 1 of 4: porphobilinogen synthase (EC 4.2.1.24). Genes: hemB (H0B56_03535, A0A838A682)
  2 5-aminolevulinate = porphobilinogen + 2 H2O + H(+) [RHEA:24064]
Step 4 of 4: uroporphyrinogen decarboxylase (EC 4.1.1.37). Genes: hemE (H0B56_11005, A0A838A993)
  uroporphyrinogen III + 4 H(+) = coproporphyrinogen III + 4 CO2 [RHEA:19865]
